Organism: Schrenkiella parvula
Source: MapMan bin assignment (PLAZA 5.0)

SulP family (13):
Sp1g19650 Sp1g20530 Sp3g10650 Sp3g14340 Sp4g05290 Sp5g10370 Sp5g33130 Sp5g33140 Sp5g35500 Sp6g09230 Sp6g24790 Sp6g30480 Sp6g33220

Metal cation transporter (6):
Sp1g14270, Sp1g34360, Sp2g29330, Sp4g02210, Sp5g34930, Sp7g17490

Potassium cation transporter (15):
Sp4g17330, Sp3g00040, Sp2g04500, Sp7g18400, Sp1g26950, Sp6g29200, Sp4g22870, Sp4g12630, SpUn0061_0040, Sp6g33930, Sp7g31270, Sp7g21570, Sp7g12130, Sp6g06230, Sp5g25430

NCS-1 family (1):
Sp6g39190

NCS-2 family (14):
Sp1g09190, Sp1g36810, Sp2g04560, Sp2g22100, Sp2g26030, Sp3g09290, Sp3g24230, Sp3g25020, Sp4g07550, Sp4g10650, Sp4g16500, Sp6g11820, Sp6g12380, Sp7g35690

AAAP family (47):
Sp1g06880, Sp1g08650, Sp1g08660, Sp1g22680, Sp1g23400, Sp1g33370, Sp1g34670, Sp1g35620, Sp2g05220, Sp2g16420, Sp2g17610, Sp2g18180, Sp2g23450, Sp2g26910, Sp2g30700, Sp3g00300, Sp3g07720, Sp3g10100, Sp3g29830, Sp4g00010, Sp4g00190, Sp4g20440, Sp4g21480, Sp4g22190, Sp4g22200,
Sp4g22760, Sp4g23490, Sp5g06300, Sp5g06730, Sp5g07590, Sp5g20560, Sp5g22640, Sp5g26670, Sp5g32530, Sp5g32860, Sp5g35290, Sp6g27380, Sp6g28830, Sp6g34090, Sp6g40260, Sp7g00290, Sp7g01120, Sp7g03110, Sp7g03120, Sp7g32940, Sp7g37470, SpUn1066_0010

Family (15):
Sp6g00060, Sp1g15240, Sp3g11820, Sp7g17130, Sp6g38050, Sp6g37240, Sp3g08910, Sp3g17610, Sp7g19210, Sp3g02690, Sp7g05580, Sp2g12630, Sp1g27540, Sp4g17250, Sp2g00120

Borate transporter (7):
Sp2g22080, Sp5g01110, Sp4g29140, Sp1g13820, Sp3g05390, Sp7g30280, Sp5g29940

Proton:urea symporter (1):
Sp2g10330

Aromatic amino acid transporter (2):
Sp4g15570, Sp6g24900

Cation:chloride co-transporter (1):
Sp1g26270

MapMan bin: Solute transport > carrier-mediated transport > APC superfamily
Identifier: 24.2.3
Parent bin: Solute transport > carrier-mediated transport
Child terms with annotated genes: Solute transport > carrier-mediated transport > APC superfamily > SulP family (13); Solute transport > carrier-mediated transport > APC superfamily > metal cation transporter (NRAMP) (6); Solute transport > carrier-mediated transport > APC superfamily > potassium cation transporter (HAK/KUP/KT) (15); Solute transport > carrier-mediated transport > APC superfamily > NCS-1 family (1); Solute transport > carrier-mediated transport > APC superfamily > NCS-2 family (14); Solute transport > carrier-mediated transport > APC superfamily > AAAP family (47); Solute transport > carrier-mediated transport > APC superfamily > APC family (15); Solute transport > carrier-mediated transport > APC superfamily > borate transporter (BOR) (7); Solute transport > carrier-mediated transport > APC superfamily > proton:urea symporter (DUR) (1); Solute transport > carrier-mediated transport > APC superfamily > aromatic amino acid transporter (HAAAP) (2); Solute transport > carrier-mediated transport > APC superfamily > cation:chloride co-transporter (CCC) (1)
